Urea degradation in Rhizobium oryziradicis

Class: Nitrogen metabolism. Proteins placed by automatic annotation (unreviewed entries).

Sub-pathway: CO(2) and NH(3) from urea (urease route)
Step 1 of 1: urease (EC 3.5.1.5). Genes: ureC (BJF95_06705, A0A1Q8ZQ99), ureA (BJF95_06680, A0A1Q8ZQG6), ureB (BJF95_06690, A0A1Q8ZQL4)
  urea + 2 H2O + H(+) = hydrogencarbonate + 2 NH4(+) [RHEA:20557]
